MapMan bin: Vesicle trafficking > multi-pathway trafficking regulation > vesicle tethering > TRAPP-II complex-specific components > component TRS130/CLUB
Species: Manihot esculenta
Database: MapMan bin assignment (MapMan store resource 540)
Identifier: 22.5.2.6.2
Parent bin: Vesicle trafficking > multi-pathway trafficking regulation > vesicle tethering > TRAPP-II complex-specific components

Genes assigned to this bin (1):
- LOC110610996 (trafficking protein particle complex II-specific subunit 130 homolog)
